L-phenylalanine biosynthesis in Geodermatophilus obscurus

Class: Amino-acid biosynthesis. Proteins placed by automatic annotation (unreviewed entries).

Sub-pathway: phenylpyruvate from prephenate
Step 1 of 1: prephenate dehydratase (EC 4.2.1.51). Genes: pheA (SAMN05660359_01309, A0A1I5EBM2)
  prephenate + H(+) = 3-phenylpyruvate + CO2 + H2O [RHEA:21648]
